Cobalamin transport and metabolism - Hydra vulgaris (swiftwater hydra)
KEGG pathway hmg04980
Organism: Hydra vulgaris (swiftwater hydra) (Eukaryotes > Animals > other Eumetazoa > Cnidarians)
The steps and any description are KEGG's general ones. This genome's genes are matched to them by orthology.
Class: Organismal Systems > Digestive system

Interactions and regulation (reference wiring, genes placed by orthology)
- LOC100213898 binds LOC100204514.
- LOC100204514 induces expression of LOC100212172.
- LOC100215812 activates Cob(II)alamin by binding.
- Cobamide coenzyme activates LOC100209405.
- Cobamide coenzyme binds LOC100209600.
- LOC100209600 binds LOC100209405.
- Hydroxocobalamin/Cyanocobalamin/Methylcobalamin activates LOC100212172 by binding.
- Cob(II)alamin binds LOC100203003.
- Cob(II)alamin activates LOC100203003 by binding.
- LOC100203003 changes state to Cob(II)alamin.
- [Methionine synthase]-cob(II)alamin activates LOC100207049 by binding.

Genes
- LOC100199552 (100199552): probable lysosomal cobalamin transporter isoform X1 [K14617]
- LOC100208446 (100208446): lysosomal cobalamin transporter ABCD4 [K05678; EC 7.6.2.8]
- LOC100212172 (100212172): cyanocobalamin reductase / alkylcobalamin dealkylase [K14618; EC 1.16.1.6, 2.5.1.151]
- LOC100203003 (100203003): cobalamin trafficking protein CblD [K26006]
- LOC100215812 (100215812): corrinoid adenosyltransferase MMAB isoform X1 [K00798; EC 2.5.1.17]
- LOC100209600 (100209600): methylmalonic aciduria type A protein, mitochondrial isoform X1 [K07588; EC 3.6.5.-]
- LOC100209405 (100209405): methylmalonyl-CoA mutase, mitochondrial isoform X1 [K01847; EC 5.4.99.2]
- LOC100207049 (100207049): methionine synthase reductase isoform X1 [K00597; EC 1.16.1.8]
- LOC100204966 (100204966): methionine synthase isoform X1 [K00548; EC 2.1.1.13]
- LOC100213898 (100213898): zinc finger protein 143 isoform X1 [K20828]
- LOC100204514 (100204514): host cell factor 2 [K14966]
